Organism: Aquilegia oxysepala
Source: MapMan bin assignment (PLAZA 5.0)

Genes assigned to this bin (2):
- Aqoxy4G03195
- Aqoxy3G02058

MapMan bin: Protein biosynthesis > ribosome biogenesis > small ribosomal subunit (SSU) > SSU proteome > component RPS23
Identifier: 17.1.3.1.24
Parent bin: Protein biosynthesis > ribosome biogenesis > small ribosomal subunit (SSU) > SSU proteome
